A KEGG organism pathway
Organism: Bacteroides zoogleoformans (Prokaryotes > Bacteria > Bacteroidota > Bacteroides)
Genes are placed on KEGG's reference pathway by orthology. The organism may not use every step.

Reaction sequence 1:
Step 1: 3-Phospho-D-glycerate => 3-Phosphonooxypyruvate. 3-Phospho-D-glycerate + NAD+ <=> 3-Phosphonooxypyruvate + NADH + H+ (R01513, EC 1.1.1.95). Catalysed by D-3-phosphoglycerate dehydrogenase / 2-oxoglutarate reductase: C4H11_01040.
Step 2: 3-Phosphonooxypyruvate => O-Phospho-L-serine. O-Phospho-L-serine + 2-Oxoglutarate <=> 3-Phosphonooxypyruvate + L-Glutamate (R04173, EC 2.6.1.52). Catalysed by phosphoserine aminotransferase: C4H11_01035.
Step 3: O-Phospho-L-serine => L-Serine. O-Phospho-L-serine + H2O <=> L-Serine + Orthophosphate (R00582, EC 3.1.3.3). Catalysed by phosphoserine phosphatase: serB (C4H11_01460).

Reaction sequence 2 (genes listed for only part of it):
Step 1: D-Ribulose 5-phosphate + Formaldehyde => D-arabino-Hex-3-ulose 6-phosphate. Reaction R05338. No gene is listed for this step.
Step 2: D-arabino-Hex-3-ulose 6-phosphate => D-Fructose 6-phosphate. Reaction R05339. No gene is listed for this step.
Step 3: D-Fructose 6-phosphate => D-Fructose 1,6-bisphosphate. ATP + D-Fructose 6-phosphate <=> ADP + D-Fructose 1,6-bisphosphate (R00756, EC 2.7.1.11). Catalysed by 6-phosphofructokinase 1: pfkA (C4H11_05445); ATP-dependent phosphofructokinase / diphosphate-dependent phosphofructokinase: C4H11_07965.
Step 4: D-Fructose 1,6-bisphosphate <=> D-Glyceraldehyde 3-phosphate. D-Fructose 1,6-bisphosphate <=> Glycerone phosphate + D-Glyceraldehyde 3-phosphate (R01068, EC 4.1.2.13). Catalysed by fructose-bisphosphate aldolase, class II: fba (C4H11_04585).

Further reactions:
Glycine => L-Serine. 5,10-Methylenetetrahydrofolate + Glycine + H2O <=> Tetrahydrofolate + L-Serine (R00945, EC 2.1.2.1). Catalysed by glycine hydroxymethyltransferase: glyA (C4H11_00700).
Hydroxypyruvate => D-Glycerate. D-Glycerate + NAD+ <=> Hydroxypyruvate + NADH + H+ (R01388, EC 1.1.1.29). Catalysed by glycerate dehydrogenase: C4H11_03715.
2-Phospho-D-glycerate <=> Phosphoenolpyruvate. 2-Phospho-D-glycerate <=> Phosphoenolpyruvate + H2O (R00658, EC 4.2.1.11). Catalysed by enolase 1/2/3: C4H11_12570.
Oxaloacetate => (S)-Malate. (S)-Malate + NAD+ <=> Oxaloacetate + NADH + H+ (R00342, EC 1.1.1.37). Catalysed by malate dehydrogenase: mdh (C4H11_12545).
Acetate <=> Acetyl phosphate. ATP + Acetate <=> ADP + Acetyl phosphate (R00315, EC 2.7.2.1). Catalysed by acetate kinase: C4H11_09455.
Acetyl phosphate <=> Acetyl-CoA. Acetyl-CoA + Orthophosphate <=> CoA + Acetyl phosphate (R00230, EC 2.3.1.8). Catalysed by phosphate acetyltransferase: pta (C4H11_09460).
Acetate <=> Acetyl-CoA. ATP + Acetate + CoA <=> AMP + Diphosphate + Acetyl-CoA (R00235, EC 6.2.1.1). Catalysed by acetyl-CoA synthetase: C4H11_07905.
(2R)-3-Sulfolactate => 3-Sulfopyruvate. (2R)-3-Sulfolactate + NAD+ <=> 3-Sulfopyruvate + NADH + H+ (R07136, EC 1.1.1.37). Catalysed by malate dehydrogenase: mdh.
L-Serine => 5,10-Methylenetetrahydromethanopterin. L-Serine + 5,6,7,8-Tetrahydromethanopterin <=> 5,10-Methylenetetrahydromethanopterin + Glycine + H2O (R09099, EC 2.1.2.1). Catalysed by glycine hydroxymethyltransferase: glyA.
2-Phospho-D-glycerate <=> 3-Phospho-D-glycerate (R01518, EC 5.4.2.12). Catalysed by 2,3-bisphosphoglycerate-independent phosphoglycerate mutase: C4H11_08905; 2,3-bisphosphoglycerate-independent phosphoglycerate mutase: C4H11_07155.

The pathway described above: Methane metabolism - Bacteroides zoogleoformans
KEGG pathway bzg00680
Class: Metabolism > Energy metabolism

Modules complete in this genome:
Serine biosynthesis, glycerate-3P => serine (M00020)
